Pathway: Nicotinate and nicotinamide metabolism - Thermococcus gammatolerans
KEGG pathway tga00760
Organism: Thermococcus gammatolerans (Prokaryotes > Archaea > Methanobacteriota > Thermococcus)
The steps and any description are KEGG's general ones. This genome's genes are matched to them by orthology.
Class: Metabolism > Metabolism of cofactors and vitamins

NAD biosynthesis, aspartate => quinolinate => NAD (module M00115, partly present)
1. L-Aspartate => Iminoaspartate. L-Aspartate + Oxygen <=> Iminoaspartate + Hydrogen peroxide (R00481, EC 1.4.3.16). Catalysed by L-aspartate oxidase: nadB (TGAM_0620).
2. Iminoaspartate => Quinolinate. Quinolinate + 2 H2O + Orthophosphate <=> Iminoaspartate + Glycerone phosphate (R04292, EC 2.5.1.72). Catalysed by quinolinate synthase: nadA (TGAM_0621).
3. Quinolinate => Nicotinate D-ribonucleotide. Nicotinate D-ribonucleotide + Diphosphate + CO2 <=> Quinolinate + 5-Phospho-alpha-D-ribose 1-diphosphate (R03348, EC 2.4.2.19). Catalysed by nicotinate-nucleotide pyrophosphorylase (carboxylating): nadC-2 (TGAM_0624).
4. Nicotinate D-ribonucleotide <=> Deamino-NAD+. ATP + Nicotinate D-ribonucleotide <=> Diphosphate + Deamino-NAD+ (R03005, EC 2.7.7.1). Catalysed by nicotinamide-nucleotide adenylyltransferase: nadM (TGAM_1162).
5. Deamino-NAD+ => NAD+. ATP + Deamino-NAD+ + Ammonia <=> AMP + Diphosphate + NAD+ (R00189, EC 6.3.1.5). Catalysed by NAD+ synthase: nadE (TGAM_0073).

Further reactions
  Maleic acid <=> Fumarate (R01087, EC 5.2.1.1). Catalysed by maleate isomerase: maiA (TGAM_1479).
  Nicotinate D-ribonucleotide <=> Nicotinate. Nicotinate D-ribonucleotide + Diphosphate + ADP + Orthophosphate <=> Nicotinate + 5-Phospho-alpha-D-ribose 1-diphosphate + ATP + H2O + H+ (R01724, EC 6.3.4.21). Catalysed by nicotinate phosphoribosyltransferase: nadC-1 (TGAM_0378).
  Nicotinate D-ribonucleotide => Nicotinate D-ribonucleoside. Nicotinate D-ribonucleotide + H2O <=> Nicotinate D-ribonucleoside + Orthophosphate (R03346, EC 3.1.3.5). Catalysed by 5'/3'-nucleotidase: surE (TGAM_1388).
  Nicotinamide => Nicotinate. Nicotinamide + H2O <=> Nicotinate + Ammonia (R01268, EC 3.5.1.19). Catalysed by nicotinamidase/pyrazinamidase: pncA (TGAM_1135).
  Nicotinamide D-ribonucleotide <=> NAD+. ATP + Nicotinamide D-ribonucleotide <=> Diphosphate + NAD+ (R00137, EC 2.7.7.1). Catalysed by nicotinamide-nucleotide adenylyltransferase: nadM.
  NAD+ => NADP+. ATP + NAD+ <=> ADP + NADP+ (R00104, EC 2.7.1.23). Catalysed by NAD+ kinase: ppnK (TGAM_0288).
  NAD+ => Nicotinamide. NAD+ + Histone N6-acetyl-L-lysine + H2O <=> Nicotinamide + Histone-L-lysine + O-Acetyl-ADP-ribose + H+ (R10633, EC 2.3.1.286). Catalysed by NAD-dependent protein deacetylase/lipoamidase: npdA (TGAM_1319).
  NAD+ => Nicotinamide. NAD+ + Protein N6-acetyl-L-lysine + H2O <=> Nicotinamide + Protein lysine + O-Acetyl-ADP-ribose + H+ (R10634, EC 2.3.1.286). Catalysed by NAD-dependent protein deacetylase/lipoamidase: npdA.
  Nicotinamide D-ribonucleotide => Nicotinamide-beta-riboside. Nicotinamide D-ribonucleotide + H2O <=> Nicotinamide-beta-riboside + Orthophosphate (R02323, EC 3.1.3.5). Catalysed by 5'/3'-nucleotidase: surE.
